# C5-Branched dibasic acid metabolism - Zophobihabitans entericus
KEGG pathway orb00660
Organism: Zophobihabitans entericus (Prokaryotes > Bacteria > other Gammaproteobacteria > Zophobihabitans)
Derived from the reference map by orthology, which does not show that the pathway is active here.
Class: Metabolism > Carbohydrate metabolism

## Isoleucine biosynthesis, pyruvate => 2-oxobutanoate (module M00535, partly present)
1) Pyruvate => (R)-2-Methylmalate. Reaction R07399. No gene is listed for this step.
2) (R)-2-Methylmalate <=> 2-Methylmaleate. (R)-2-Methylmalate <=> 2-Methylmaleate + H2O (R03896, EC 4.2.1.35). Catalysed by 3-isopropylmalate/(R)-2-methylmalate dehydratase large subunit: leuC (IPMB12_04055); 3-isopropylmalate/(R)-2-methylmalate dehydratase small subunit: leuD (IPMB12_04050).
3) 2-Methylmaleate <=> D-erythro-3-Methylmalate. 2-Methylmaleate + H2O <=> D-erythro-3-Methylmalate (R03898, EC 4.2.1.35). Catalysed by 3-isopropylmalate/(R)-2-methylmalate dehydratase large subunit: leuC; 3-isopropylmalate/(R)-2-methylmalate dehydratase small subunit: leuD.
4) D-erythro-3-Methylmalate <=> 2-Oxobutanoate. 2-Oxobutanoate + CO2 + NADH + H+ <=> D-erythro-3-Methylmalate + NAD+ (R00994, EC 1.1.1.85). Catalysed by 3-isopropylmalate dehydrogenase: leuB (IPMB12_04060).

## Further reactions
Pyruvate => Parapyruvate. Parapyruvate <=> 2 Pyruvate (R00008, EC 4.1.3.17). Catalysed by 4-hydroxy-4-methyl-2-oxoglutarate aldolase: IPMB12_08020.
Pyruvate => (S)-2-Acetolactate. (S)-2-Acetolactate + CO2 <=> 2 Pyruvate (R00226, EC 2.2.1.6). Catalysed by acetolactate synthase I/II/III large subunit: IPMB12_09610, ilvI (IPMB12_09750); acetolactate synthase I/III small subunit: ilvN (IPMB12_09755); acetolactate synthase II small subunit: ilvM (IPMB12_09615).
Itaconate <=> Itaconyl-CoA. ATP + Itaconate + CoA <=> ADP + Orthophosphate + Itaconyl-CoA (R02404, EC 6.2.1.5). Catalysed by succinyl-CoA synthetase alpha subunit: sucD (IPMB12_07950); succinyl-CoA synthetase beta subunit: sucC (IPMB12_07945).
